Organism: Pseudomonas putida KT2440. Proteins placed by automatic annotation (unreviewed entries).

Other members. Genes: nirB (PP_1705, Q88M69)

Pathway: nitrate reduction (assimilation) (nitrogen metabolism) in Pseudomonas putida KT2440.
